Organism: Paenibacillus oryzisoli. Proteins placed by automatic annotation (unreviewed entries).

Sub-pathway: menaquinol from 1,4-dihydroxy-2-naphthoate
Step 2 of 2: demethylmenaquinone methyltransferase (EC 2.1.1.163). Genes: menG (A8708_11910, A0A197ZZ94)
  a 2-demethylmenaquinol + S-adenosyl-L-methionine = a menaquinol + S-adenosyl-L-homocysteine + H(+) [RHEA:42640]

Not placed at a step:
Member: futalosine hydrolase (EC 3.2.2.26). Genes: mqnB (A8708_02625, A0A198A7T3)
  futalosine + H2O = dehypoxanthine futalosine + hypoxanthine [RHEA:25904]
Member: aminodeoxyfutalosine synthase (EC 2.5.1.120). Genes: mqnE (A8708_00155, A0A198AB98)
  3-[(1-carboxyvinyl)-oxy]benzoate + S-adenosyl-L-methionine + H2O = 6-amino-6-deoxyfutalosine + hydrogencarbonate + L-methionine + H(+) [RHEA:33075]
Member: cyclic dehypoxanthinyl futalosine synthase (EC 1.21.98.1). Genes: mqnC (A8708_01500, A0A198A612)
  dehypoxanthine futalosine + S-adenosyl-L-methionine = cyclic dehypoxanthinylfutalosinate + 5'-deoxyadenosine + L-methionine + H(+) [RHEA:33083]
Member: 5,8-dihydroxy-2-naphthoate synthase (EC 4.1.99.29). Genes: mqnD (A8708_02620, A0A198A7P9)
  cyclic dehypoxanthinylfutalosinate = 1,4-dihydroxy-6-naphthoate + dihydroxyacetone [RHEA:33087]
Member: chorismate dehydratase (EC 4.2.1.151). Genes: mqnA (A8708_11895, A0A197ZYJ7)
  chorismate = 3-[(1-carboxyvinyl)-oxy]benzoate + H2O [RHEA:40051]
Other members. Genes: A8708_25405 (A0A197ZYH3)

Pathway: menaquinone biosynthesis (quinol/quinone metabolism) in Paenibacillus oryzisoli.
